Butanoate metabolism - Methanobrevibacter olleyae
KEGG pathway mol00650
Organism: Methanobrevibacter olleyae (Prokaryotes > Archaea > Methanobacteriota > Methanobrevibacter)
Derived from the reference map by orthology, which does not show that the pathway is active here.
Class: Metabolism > Carbohydrate metabolism

Reactions
Acetyl-CoA <=> Acetoacetyl-CoA. 2 Acetyl-CoA <=> CoA + Acetoacetyl-CoA (R00238, EC 2.3.1.9). Catalysed by acetyl-CoA C-acetyltransferase: YLM1_1129.
Acetoacetyl-CoA + Acetyl-CoA => (S)-3-Hydroxy-3-methylglutaryl-CoA. (S)-3-Hydroxy-3-methylglutaryl-CoA + CoA <=> Acetyl-CoA + H2O + Acetoacetyl-CoA (R01978, EC 2.3.3.10). Catalysed by hydroxymethylglutaryl-CoA synthase: YLM1_1130.
Acetone <=> Propan-2-ol. Acetone + NADPH + H+ <=> Propan-2-ol + NADP+ (R01550, EC 1.1.1.80). Catalysed by isopropanol dehydrogenase (NADP+): YLM1_0947.
Pyruvate => (S)-2-Acetolactate. (S)-2-Acetolactate + CO2 <=> 2 Pyruvate (R00226, EC 2.2.1.6). Catalysed by acetolactate synthase I/II/III large subunit: YLM1_1703, YLM1_0081; acetolactate synthase I/III small subunit: YLM1_1704.
Pyruvate => Acetyl-CoA. 2 Reduced ferredoxin + Acetyl-CoA + CO2 + 2 H+ <=> 2 Oxidized ferredoxin + Pyruvate + CoA (R01196, EC 1.2.7.1, 1.2.7.11). Catalysed by pyruvate ferredoxin oxidoreductase alpha subunit: YLM1_0216; pyruvate ferredoxin oxidoreductase beta subunit: YLM1_0217; pyruvate ferredoxin oxidoreductase delta subunit: YLM1_0215; pyruvate ferredoxin oxidoreductase gamma subunit: YLM1_0214; 2-oxoglutarate/2-oxoacid ferredoxin oxidoreductase subunit alpha: YLM1_1287; 2-oxoglutarate/2-oxoacid ferredoxin oxidoreductase subunit beta: YLM1_1286.
(S)-3-Hydroxybutanoyl-CoA <=> Acetoacetyl-CoA. (S)-3-Hydroxybutanoyl-CoA + NAD+ <=> Acetoacetyl-CoA + NADH + H+ (R01975, EC 1.1.1.35). Catalysed by 3-hydroxyacyl-CoA dehydrogenase: YLM1_0538.
(S)-3-Hydroxybutanoyl-CoA <=> Acetoacetyl-CoA. (S)-3-Hydroxybutanoyl-CoA + NADP+ <=> Acetoacetyl-CoA + NADPH + H+ (R01976, EC 1.1.1.157). Catalysed by 3-hydroxybutyryl-CoA dehydrogenase: YLM1_0538.

Compounds on the reference map, across all species
Pyruvate; Acetyl-CoA; L-Glutamate; 2-Oxoglutarate; Succinate; Succinyl-CoA; Fumarate; Methanol; Butanoyl-CoA; Acetoacetate; Acetone; Succinate semialdehyde; Butanoic acid; Acetoacetyl-CoA; 4-Aminobutanoate; (S)-3-Hydroxy-3-methylglutaryl-CoA; (R)-Malate; Diacetyl; (R)-Acetoin; Crotonoyl-CoA; 4-Hydroxybutanoic acid; (R)-3-Hydroxybutanoate; (S)-3-Hydroxybutanoyl-CoA; Maleic acid; Butanal; (S)-Acetoin; Propan-2-ol; Vinylacetyl-CoA; Glutaconyl-1-CoA; Butanoylphosphate; 2-Hydroxyglutarate; (R,R)-Butane-2,3-diol; (S,S)-Butane-2,3-diol; 2-Hydroxyglutaryl-CoA; (R)-3-Hydroxybutanoyl-CoA; (R)-3-((R)-3-Hydroxybutanoyloxy)butanoate; (S)-2-Acetolactate; 1-Butanol; Poly-beta-hydroxybutyrate; 3-Butynoate; 3-Butyn-1-al; 3-Butyn-1-ol; 4-Hydroxybutyryl-CoA; Methyl acetate; meso-2,3-Butanediol; Propane; Butane

Related pathways
Glycolysis / Gluconeogenesis; Citrate cycle (TCA cycle); Alanine, aspartate and glutamate metabolism; Arginine and proline metabolism; Pyruvate metabolism; Vitamin B6 metabolism
